# Protein homeostasis > ubiquitin-proteasome system > ubiquitin-fold protein conjugation > CULLIN-based E3 ubiquitin ligase activities > CUL1-based/SCF E3 ubiquitin ligase complexes > scaffold component *(CUL1)

Organism: Solanum tuberosum
Source: MapMan bin assignment (Mercator4 v7, UniTato)

Genes assigned to this bin (10):
- Soltu.DM.01G022080
- Soltu.DM.01G022100
- Soltu.DM.01G022120
- Soltu.DM.01G022150
- Soltu.DM.06G001040
- Soltu.DM.06G035050
- Soltu.DM.09G002940
- Soltu.DM.09G003010
- Soltu.DM.09G003030
- Soltu.DM.09G023090

Identifier: 19.2.2.12.3.1
Parent bin: Protein homeostasis > ubiquitin-proteasome system > ubiquitin-fold protein conjugation > CULLIN-based E3 ubiquitin ligase activities > CUL1-based/SCF E3 ubiquitin ligase complexes
